A KEGG organism pathway
Organism: Phyllostomus discolor (pale spear-nosed bat) (Eukaryotes > Animals > Mammals > Chiroptera)
Genes are placed on KEGG's reference pathway by orthology. The organism may not use every step.

[Reactions]
* Caffeine => 1,7-Dimethylxanthine. Caffeine + NADPH + Oxygen + H+ <=> 1,7-Dimethylxanthine + NADP+ + Formaldehyde + H2O (R07939, EC 1.14.14.1). Catalysed by cytochrome P450 family 1 subfamily A2: 114492026.
* 1-Methylxanthine => 1-Methyluric acid. 1-Methylxanthine + H2O + Oxygen <=> 1-Methyluric acid + Hydrogen peroxide (R07942, EC 1.17.3.2). Catalysed by xanthine dehydrogenase/oxidase: XDH (114499974).
* 1,3,7-Trimethyluric acid => 3,6,8-Trimethylallantoin. 1,3,7-Trimethyluric acid + Oxygen + 2 H2O <=> 3,6,8-Trimethylallantoin + CO2 + Hydrogen peroxide (R07981, EC 1.7.3.3). Catalysed by urate oxidase: 114497513.
* 1,7-Dimethylxanthine <=> 5-Acetylamino-6-formylamino-3-methyluracil (R07940, EC 2.3.1.5). Catalysed by arylamine N-acetyltransferase: 114508650, 114508709.
* 1,7-Dimethylxanthine <=> 1-Methylxanthine (R07943, EC 1.14.14.1). Catalysed by cytochrome P450 family 1 subfamily A2: 114492026.
* 1,7-Dimethylxanthine <=> 1,7-Dimethyluric acid (R07945, EC 1.14.14.1). Catalysed by cytochrome P450 family 1 subfamily A2: 114492026.
* 1,7-Dimethylxanthine => 1,7-Dimethyluric acid. 1,7-Dimethylxanthine + Oxygen + H2O <=> 1,7-Dimethyluric acid + Hydrogen peroxide (R07977, EC 1.17.3.2). Catalysed by xanthine dehydrogenase/oxidase: XDH.
* Theobromine => 3,7-Dimethyluric acid. Theobromine + H2O + Oxygen <=> 3,7-Dimethyluric acid + Hydrogen peroxide (R07978, EC 1.17.3.2). Catalysed by xanthine dehydrogenase/oxidase: XDH.
* 7-Methylxanthine => 7-Methyluric acid. 7-Methylxanthine + Oxygen + H2O <=> 7-Methyluric acid + Hydrogen peroxide (R07979, EC 1.17.3.2). Catalysed by xanthine dehydrogenase/oxidase: XDH.

This pathway is Caffeine metabolism - Phyllostomus discolor (pale spear-nosed bat).
KEGG pathway pdic00232
Class: Metabolism > Biosynthesis of other secondary metabolites
